# Nicotinate and nicotinamide metabolism - Janibacter terrae
KEGG pathway jtr00760
Organism: Janibacter terrae (Prokaryotes > Bacteria > Actinomycetota > Janibacter)
Projected from a reference pathway through KEGG orthologs, so not all of it need apply to this organism.
Only part of this genome's gene assignments is listed here.
Class: Metabolism > Metabolism of cofactors and vitamins

NAD biosynthesis, aspartate => quinolinate => NAD (module M00115, partly present)
(1) L-Aspartate => Iminoaspartate. Reaction R00481 or R07410 or R07407.
(2) Iminoaspartate => Quinolinate. Quinolinate + 2 H2O + Orthophosphate <=> Iminoaspartate + Glycerone phosphate (R04292, EC 2.5.1.72). Catalysed by quinolinate synthase: nadA (V3C34_09545).
(3) Quinolinate => Nicotinate D-ribonucleotide. Nicotinate D-ribonucleotide + Diphosphate + CO2 <=> Quinolinate + 5-Phospho-alpha-D-ribose 1-diphosphate (R03348, EC 2.4.2.19). Catalysed by nicotinate-nucleotide pyrophosphorylase (carboxylating): nadC (V3C34_16450).
(4) Nicotinate D-ribonucleotide <=> Deamino-NAD+. ATP + Nicotinate D-ribonucleotide <=> Diphosphate + Deamino-NAD+ (R03005, EC 2.7.7.18). Catalysed by nicotinate-nucleotide adenylyltransferase: nadD (V3C34_08350).
(5) Deamino-NAD+ => NAD+. ATP + Deamino-NAD+ + L-Glutamine + H2O <=> AMP + Diphosphate + NAD+ + L-Glutamate (R00257, EC 6.3.5.1). Catalysed by NAD+ synthase (glutamine-hydrolysing): V3C34_01005.

Further reactions
  Deamino-NAD+ => Nicotinate D-ribonucleotide. Deamino-NAD+ + H2O <=> AMP + Nicotinate D-ribonucleotide (R03004, EC 3.6.1.22). Catalysed by NAD+ diphosphatase: nudC (V3C34_06730).
  NAD+ => Nicotinamide D-ribonucleotide. NAD+ + H2O <=> AMP + Nicotinamide D-ribonucleotide (R00103, EC 3.6.1.22). Catalysed by NAD+ diphosphatase: nudC.
  Nicotinamide D-ribonucleotide <=> NAD+. ATP + Nicotinamide D-ribonucleotide <=> Diphosphate + NAD+ (R00137, EC 2.7.7.18). Catalysed by nicotinate-nucleotide adenylyltransferase: nadD.
  NAD+ <=> NADP+. NADPH + NAD+ + H+ <=> NADP+ + NADH + H+ (R13176, EC 7.1.1.1). Catalysed by proton-translocating NAD(P)+ transhydrogenase subunit beta: pntB (V3C34_17260).
